MapMan bin: Cell cycle organisation > DNA replication > elongation > DNA-tracking platform > PCNA sliding clamp loader complex > component RFC3
Species: Brassica oleracea
Database: MapMan bin assignment (PLAZA 5.0)
Identifier: 13.2.3.4.2.3
Parent bin: Cell cycle organisation > DNA replication > elongation > DNA-tracking platform > PCNA sliding clamp loader complex

Genes assigned to this bin (2):
- BolC2t11892H
- BolC7t44638H
